Regulon: Zosma207g00070 targets
Species: Zostera marina
Database: PlantRegMap
Method: promoter scan with the factor's binding motif, no further support

Genes with the motif in their promoter (703):
Zosma64g00600, Zosma52g00580, Zosma15g00050, Zosma48g00050, Zosma320g00110, Zosma314g00030, Zosma166g00170, Zosma163g00250, Zosma148g00340, Zosma18g00990, Zosma59g00040, Zosma114g00230, Zosma92g00110, Zosma32g00450, Zosma234g00200, Zosma36g00340, Zosma21g00690, Zosma733g00010, Zosma269g00050, Zosma408g00070, Zosma163g00030, Zosma77g00310, Zosma31g00150, Zosma10g00030, Zosma179g00150,
Zosma3g00210, Zosma289g00410, Zosma6g01270, Zosma107g00040, Zosma281g00240, Zosma112g00120, Zosma25g01390, Zosma7g00520, Zosma11g00660, Zosma15g00720, Zosma53g00100, Zosma171g00490, Zosma24g01290, Zosma87g00080, Zosma48g00790, Zosma203g00230, Zosma20g00390, Zosma14g01730, Zosma331g00040, Zosma76g00060, Zosma177g00480, Zosma13g00690, Zosma216g00130, Zosma98g00210, Zosma50g00510,
Zosma116g00140, Zosma55g00340, Zosma1g01600, Zosma203g00080, Zosma88g00450, Zosma49g00420, Zosma199g00140, Zosma25g00840, Zosma34g00930, Zosma59g00530, Zosma70g00140, Zosma114g01010, Zosma133g00690, Zosma214g00400, Zosma171g00480, Zosma73g00120, Zosma75g00090, Zosma264g00030, Zosma15g01660, Zosma33g01040, Zosma17g00150, Zosma117g00870, Zosma77g00380, Zosma307g00210, Zosma81g00540,
Zosma86g00330, Zosma205g00380, Zosma18g00880, Zosma44g01530, Zosma178g00240, Zosma20g00060, Zosma8g00050, Zosma44g00860, Zosma287g00140, Zosma214g00060, Zosma381g00130, Zosma378g00080, Zosma56g01140, Zosma81g00880, Zosma71g00460, Zosma366g00050, Zosma29g00980, Zosma74g00650, Zosma56g01110, Zosma215g00340, Zosma323g00180, Zosma128g00170, Zosma187g00250, Zosma46g00050, Zosma50g01050,
Zosma78g00710, Zosma45g00740, Zosma4256g00010, Zosma28g00910, Zosma125g00530, Zosma121g00280, Zosma4g01830, Zosma156g00370, Zosma147g00030, Zosma24g00970, Zosma125g00660, Zosma145g00010, Zosma21g01040, Zosma167g00070, Zosma275g00040, Zosma281g00230, Zosma113g00320, Zosma16g01230, Zosma196g00220, Zosma322g00050, Zosma54g00020, Zosma93g00950, Zosma44g00840, Zosma125g00260, Zosma97g00300,
Zosma3g01730, Zosma69g00040, Zosma345g00030, Zosma136g00310, Zosma154g00080, Zosma146g00860, Zosma29g00970, Zosma159g00410, Zosma41g01220, Zosma14g01830, Zosma367g00100, Zosma393g00120, Zosma109g00160, Zosma175g00320, Zosma2g01520, Zosma83g00520, Zosma1g00850, Zosma84g00070, Zosma59g00570, Zosma49g00480, Zosma181g00200, Zosma345g00040, Zosma146g00210, Zosma241g00250, Zosma44g00500,
Zosma130g00140, Zosma139g00230, Zosma182g00490, Zosma397g00100, Zosma166g00200, Zosma70g00180, Zosma60g00300, Zosma89g00320, Zosma208g00010, Zosma135g00090, Zosma135g00510, Zosma22g00270, Zosma52g00680, Zosma307g00070, Zosma59g00300, Zosma77g00370, Zosma14g01440, Zosma88g00560, Zosma56g01130, Zosma40g00100, Zosma29g00150, Zosma41g00530, Zosma5g02000, Zosma24g00280, Zosma77g00350,
Zosma91g00690, Zosma369g00010, Zosma174g00410, Zosma103g00350, Zosma50g00130, Zosma1g03520, Zosma149g00060, Zosma55g00080, Zosma310g00070, Zosma120g00570, Zosma42g00550, Zosma64g00420, Zosma68g00760, Zosma139g00310, Zosma155g00030, Zosma51g00080, Zosma314g00090, Zosma495g00080, Zosma7g00240, Zosma283g00030, Zosma41g00140, Zosma49g00280, Zosma38g01100, Zosma274g00010, Zosma43g00490,
Zosma15g00680, Zosma217g00220, Zosma14g01840, Zosma93g00530, Zosma119g00260, Zosma72g00580, Zosma79g00120, Zosma45g00750, Zosma564g00030, Zosma57g00330, Zosma174g00420, Zosma70g00470, Zosma257g00090, Zosma81g01200, Zosma373g00110, Zosma71g00110, Zosma76g00370, Zosma231g00080, Zosma85g00710, Zosma38g00740, Zosma208g00500, Zosma80g00070, Zosma18g00400, Zosma162g00120, Zosma73g00030,
Zosma78g00430, Zosma15g00790, Zosma43g00160, Zosma1911g00010, Zosma162g00510, Zosma31g00380, Zosma25g00660, Zosma113g00270, Zosma98g00100, Zosma41g00710, Zosma43g00470, Zosma372g00040, Zosma31g01410, Zosma76g01080, Zosma5g02490, Zosma230g00190, Zosma19g00760, Zosma137g00310, Zosma202g00360, Zosma425g00220, Zosma24g00690, Zosma30g00200, Zosma445g00030, Zosma5g02050, Zosma219g00100,
Zosma41g00660, Zosma445g00050, Zosma158g00180, Zosma35g00520, Zosma166g00070, Zosma558g00080, Zosma159g00360, Zosma32g00040, Zosma234g00090, Zosma31g00210, Zosma76g00070, Zosma5g01050, Zosma53g00410, Zosma29g00280, Zosma127g00290, Zosma39g00660, Zosma17g00500, Zosma271g00150, Zosma48g00470, Zosma77g00320, Zosma216g00060, Zosma4g01760, Zosma69g00050, Zosma51g00030, Zosma226g00220,
Zosma9g01640, Zosma25g01450, Zosma211g00130, Zosma239g00250, Zosma42g01060, Zosma78g00290, Zosma153g00060, Zosma80g00410, Zosma373g00100, Zosma25g00300, Zosma75g00740, Zosma8g00010, Zosma113g00150, Zosma160g00120, Zosma18g00630, Zosma426g00080, Zosma151g00120, Zosma80g00420, Zosma174g00450, Zosma37g00690, Zosma361g00170, Zosma310g00020, Zosma69g00660, Zosma241g00260, Zosma3g00440,
Zosma11g00270, Zosma132g00530, Zosma209g00450, Zosma35g00510, Zosma140g00240, Zosma243g00010, Zosma31g00230, Zosma118g00610, Zosma44g01640, Zosma1g03730, Zosma169g00080, Zosma52g00880, Zosma45g00190, Zosma3g00870, Zosma5g00220, Zosma24g00840, Zosma4g00790, Zosma6g01840, Zosma1g03930, Zosma26g00050, Zosma20g01400, Zosma936g00010, Zosma8g01330, Zosma4g01080, Zosma87g01000,
Zosma78g00050, Zosma5g01540, Zosma185g00160, Zosma53g00670, Zosma114g00600, Zosma628g00030, Zosma313g00050, Zosma113g00070, Zosma21g00770, Zosma36g00100, Zosma1g00140, Zosma93g00190, Zosma31g00850, Zosma75g00650, Zosma42g00920, Zosma235g00220, Zosma27g00390, Zosma224g00140, Zosma20g00890, Zosma172g00190, Zosma1g02540, Zosma1020g00010, Zosma178g00510, Zosma179g00160, Zosma25g01460,
Zosma183g00260, Zosma61g00120, Zosma34g00080, Zosma27g01050, Zosma361g00050, Zosma239g00060, Zosma141g00140, Zosma48g00740, Zosma14g00540, Zosma23g01310, Zosma53g00110, Zosma104g00140, Zosma279g00030, Zosma8g01020, Zosma10g00300, Zosma27g00520, Zosma23g00430, Zosma8g01500, Zosma216g00050, Zosma254g00020, Zosma101g00460, Zosma450g00100, Zosma22g01400, Zosma54g00550, Zosma332g00030,
Zosma103g00890, Zosma107g00820, Zosma268g00140, Zosma393g00110, Zosma187g00220, Zosma4g00370, Zosma41g00490, Zosma112g00510, Zosma23g00790, Zosma291g00120, Zosma8g00680, Zosma35g00010, Zosma519g00030, Zosma408g00010, Zosma63g00220, Zosma116g00320, Zosma154g00220, Zosma66g00360, Zosma4g01820, Zosma179g00210, Zosma225g00110, Zosma43g00320, Zosma29g00760, Zosma379g00150, Zosma35g00740,
Zosma89g00780, Zosma24g01250, Zosma8g01360, Zosma28g00810, Zosma22g01440, Zosma320g00040, Zosma176g00360, Zosma1g01420, Zosma100g00340, Zosma53g01070, Zosma58g00790, Zosma5g01030, Zosma77g00470, Zosma373g00090, Zosma17g00530, Zosma37g00930, Zosma110g00040, Zosma118g00390, Zosma76g00050, Zosma21g00140, Zosma16g00690, Zosma118g00410, Zosma13g00610, Zosma371g00060, Zosma12g00280,
Zosma44g01240, Zosma89g00680, Zosma7g00110, Zosma47g00040, Zosma223g00450, Zosma43g00720, Zosma169g00090, Zosma81g00580, Zosma235g00010, Zosma784g00020, Zosma306g00130, Zosma339g00010, Zosma1597g00010, Zosma1g02060, Zosma144g00250, Zosma18g00620, Zosma4g01920, Zosma57g00440, Zosma440g00130, Zosma292g00140, Zosma8g00250, Zosma116g00740, Zosma50g00140, Zosma45g00150, Zosma22g00920,
Zosma45g00660, Zosma162g00180, Zosma234g00080, Zosma48g00480, Zosma381g00170, Zosma217g00260, Zosma8g01560, Zosma215g00410, Zosma70g00110, Zosma183g00240, Zosma191g00080, Zosma80g00030, Zosma197g00070, Zosma230g00110, Zosma8g00300, Zosma250g00060, Zosma2g01290, Zosma51g00500, Zosma21g00550, Zosma67g00170, Zosma56g01120, Zosma66g00330, Zosma1g01780, Zosma386g00010, Zosma674g00010,
Zosma77g00330, Zosma15g00850, Zosma48g00220, Zosma123g00330, Zosma64g00220, Zosma156g00110, Zosma360g00030, Zosma89g00740, Zosma191g00070, Zosma75g00780, Zosma378g00060, Zosma24g00120, Zosma17g00670, Zosma118g00140, Zosma165g00320, Zosma331g00100, Zosma117g00810, Zosma339g00020, Zosma29g00930, Zosma114g00260, Zosma106g00360, Zosma27g01320, Zosma2g01900, Zosma214g00330, Zosma9g00880,
Zosma16g01330, Zosma193g00370, Zosma14g00500, Zosma226g00270, Zosma3g00130, Zosma293g00020, Zosma25g00670, Zosma161g00490, Zosma240g00160, Zosma229g00120, Zosma256g00020, Zosma67g00020, Zosma317g00310, Zosma19g00130, Zosma174g00370, Zosma1g03570, Zosma127g00180, Zosma29g01010, Zosma32g00310, Zosma196g00030, Zosma56g00940, Zosma129g00130, Zosma6g00380, Zosma216g00340, Zosma256g00040,
Zosma96g00070, Zosma44g00650, Zosma195g00270, Zosma116g00220, Zosma5g02940, Zosma10g00620, Zosma103g00900, Zosma360g00020, Zosma53g00900, Zosma176g00290, Zosma253g00110, Zosma182g00220, Zosma198g00250, Zosma6g00400, Zosma264g00250, Zosma7g00740, Zosma65g00990, Zosma44g00850, Zosma42g00210, Zosma5670g00010, Zosma224g00080, Zosma15g00520, Zosma13g01100, Zosma99g00660, Zosma14g00390,
Zosma82g00910, Zosma35g00330, Zosma122g00090, Zosma15g01160, Zosma24g01590, Zosma116g00130, Zosma213g00150, Zosma57g00490, Zosma8g00120, Zosma59g00330, Zosma118g00490, Zosma1176g00020, Zosma27g00770, Zosma4g00680, Zosma20g00720, Zosma18g00910, Zosma79g00110, Zosma340g00210, Zosma310g00080, Zosma23g00860, Zosma36g00450, Zosma89g01260, Zosma78g00040, Zosma265g00250, Zosma82g00410,
Zosma133g00610, Zosma32g00740, Zosma59g00510, Zosma17g01140, Zosma171g00160, Zosma10g01470, Zosma159g00340, Zosma13g01040, Zosma145g00320, Zosma159g00500, Zosma26g00610, Zosma91g00180, Zosma24g00020, Zosma79g00070, Zosma2g03460, Zosma76g00410, Zosma135g00350, Zosma69g00710, Zosma28g00860, Zosma121g00740, Zosma169g00200, Zosma5g00210, Zosma59g00670, Zosma201g00190, Zosma2g01110,
Zosma313g00010, Zosma75g00340, Zosma226g00120, Zosma29g01410, Zosma36g00440, Zosma340g00080, Zosma56g01090, Zosma9g01380, Zosma59g00320, Zosma176g00190, Zosma75g00430, Zosma18g01240, Zosma107g00430, Zosma38g00190, Zosma111g00320, Zosma24g01540, Zosma101g00500, Zosma67g00040, Zosma81g00570, Zosma11g00920, Zosma445g00020, Zosma77g00400, Zosma38g00120, Zosma56g01480, Zosma19g01110,
Zosma5g01550, Zosma216g00320, Zosma123g00670, Zosma121g00650, Zosma111g00440, Zosma108g00350, Zosma251g00070, Zosma366g00170, Zosma564g00010, Zosma85g00190, Zosma373g00250, Zosma83g00490, Zosma474g00130, Zosma14g01200, Zosma27g00700, Zosma1g03870, Zosma386g00040, Zosma98g00530, Zosma107g00830, Zosma21g01110, Zosma6g00200, Zosma307g00290, Zosma66g00050, Zosma538g00070, Zosma37g00330,
Zosma22g01480, Zosma320g00100, Zosma97g00090, Zosma80g00060, Zosma202g00250, Zosma474g00070, Zosma64g00430, Zosma44g01630, Zosma310g00150, Zosma81g01000, Zosma89g00960, Zosma474g00120, Zosma50g00090, Zosma264g00120, Zosma77g00300, Zosma2g00210, Zosma9g00180, Zosma56g01590, Zosma178g00130, Zosma37g00430, Zosma25g01060, Zosma6g01260, Zosma313g00250, Zosma93g00250, Zosma30g00550,
Zosma37g00460, Zosma381g00020, Zosma116g00210, Zosma38g00100, Zosma72g00760, Zosma19g00380, Zosma149g00240, Zosma24g01550, Zosma104g00010, Zosma56g01550, Zosma78g00620, Zosma114g00020, Zosma85g00830, Zosma205g00200, Zosma58g00700, Zosma125g00430, Zosma366g00140, Zosma123g00780, Zosma38g00200, Zosma123g00530, Zosma46g00060, Zosma75g00080, Zosma116g00030, Zosma202g00240, Zosma32g00750,
Zosma87g00730, Zosma15g00610, Zosma401g00140
